Pathway: Carbon fixation in photosynthetic organisms - Phyllobacterium sp. 628
KEGG pathway phyl00710
Organism: Phyllobacterium sp. 628 (Prokaryotes > Bacteria > Alphaproteobacteria > Phyllobacterium)
Projected from a reference pathway through KEGG orthologs, so not all of it need apply to this organism.
Class: Metabolism > Energy metabolism

[CAM (Crassulacean acid metabolism), light (module M00169, complete in this genome)]
1. (S)-Malate <=> Pyruvate + CO2. (S)-Malate + NADP+ <=> Pyruvate + CO2 + NADPH + H+ (R00216, EC 1.1.1.40). Catalysed by malate dehydrogenase (oxaloacetate-decarboxylating)(NADP+): HB779_16990.
2. Pyruvate => Phosphoenolpyruvate. ATP + Pyruvate + Orthophosphate <=> AMP + Phosphoenolpyruvate + Diphosphate (R00206, EC 2.7.9.1). Catalysed by pyruvate, orthophosphate dikinase: HB779_10195.

[Reductive pentose phosphate cycle (Calvin cycle) (module M00165, partly present)]
1. CO2 + D-Ribulose 1,5-bisphosphate => 3-Phospho-D-glycerate. Reaction R00024. No gene is listed for this step.
2. 3-Phospho-D-glycerate => 3-Phospho-D-glyceroyl phosphate. ATP + 3-Phospho-D-glycerate <=> ADP + 3-Phospho-D-glyceroyl phosphate (R01512, EC 2.7.2.3). Catalysed by phosphoglycerate kinase: HB779_02810.
3. 3-Phospho-D-glyceroyl phosphate => D-Glyceraldehyde 3-phosphate. D-Glyceraldehyde 3-phosphate + Orthophosphate + NAD+ <=> 3-Phospho-D-glyceroyl phosphate + NADH + H+ (R01061, EC 1.2.1.12). Catalysed by glyceraldehyde 3-phosphate dehydrogenase (phosphorylating): gap (HB779_02815).
4. D-Glyceraldehyde 3-phosphate <=> Glycerone phosphate (R01015, EC 5.3.1.1). Catalysed by triosephosphate isomerase (TIM): HB779_13555.
5. D-Glyceraldehyde 3-phosphate + Glycerone phosphate => D-Fructose 1,6-bisphosphate. D-Fructose 1,6-bisphosphate <=> Glycerone phosphate + D-Glyceraldehyde 3-phosphate (R01068, EC 4.1.2.13). Catalysed by fructose-bisphosphate aldolase, class I: HB779_02805.
6. D-Fructose 1,6-bisphosphate => D-Fructose 6-phosphate. D-Fructose 1,6-bisphosphate + H2O <=> D-Fructose 6-phosphate + Orthophosphate (R00762, EC 3.1.3.11). Catalysed by fructose-1,6-bisphosphatase II / sedoheptulose-1,7-bisphosphatase: glpX (HB779_15490).
7. D-Fructose 6-phosphate + D-Glyceraldehyde 3-phosphate <=> D-Erythrose 4-phosphate + D-Xylulose 5-phosphate (R01067, EC 2.2.1.1). Catalysed by transketolase: tkt (HB779_02820).
8. D-Erythrose 4-phosphate + Glycerone phosphate => Sedoheptulose 1,7-bisphosphate. Sedoheptulose 1,7-bisphosphate <=> Glycerone phosphate + D-Erythrose 4-phosphate (R01829, EC 4.1.2.13). Catalysed by fructose-bisphosphate aldolase, class I: HB779_02805.
9. From the product of step 7: D-Erythrose 4-phosphate + D-Fructose 6-phosphate => Sedoheptulose 7-phosphate + D-Glyceraldehyde 3-phosphate. Sedoheptulose 7-phosphate + D-Glyceraldehyde 3-phosphate <=> D-Erythrose 4-phosphate + D-Fructose 6-phosphate (R08575, EC 2.2.1.2). Catalysed by transaldolase: fsa (HB779_03415).
10. From the product of step 8: Sedoheptulose 1,7-bisphosphate => Sedoheptulose 7-phosphate. Sedoheptulose 1,7-bisphosphate + H2O <=> Sedoheptulose 7-phosphate + Orthophosphate (R01845, EC 3.1.3.11, 3.1.3.37). Catalysed by fructose-1,6-bisphosphatase II / sedoheptulose-1,7-bisphosphatase: glpX.
11. Sedoheptulose 7-phosphate + D-Glyceraldehyde 3-phosphate <=> D-Ribose 5-phosphate + D-Xylulose 5-phosphate (R01641, EC 2.2.1.1). Catalysed by transketolase: tkt.
12. D-Ribose 5-phosphate <=> D-Ribulose 5-phosphate (R01056, EC 5.3.1.6). Catalysed by ribose 5-phosphate isomerase A: rpiA (HB779_17055).
13. From the product of step 11: D-Xylulose 5-phosphate => D-Ribulose 5-phosphate. D-Ribulose 5-phosphate <=> D-Xylulose 5-phosphate (R01529, EC 5.1.3.1). Catalysed by ribulose-phosphate 3-epimerase: HB779_16640.
14. D-Ribulose 5-phosphate => D-Ribulose 1,5-bisphosphate. Reaction R01523. No gene is listed for this step.

[Further reactions]
Oxaloacetate => (S)-Malate. (S)-Malate + NAD+ <=> Oxaloacetate + NADH + H+ (R00342, EC 1.1.1.37). Catalysed by malate dehydrogenase: mdh (HB779_03965).
Oxaloacetate => Phosphoenolpyruvate. ATP + Oxaloacetate <=> ADP + Phosphoenolpyruvate + CO2 (R00341, EC 4.1.1.49). Catalysed by phosphoenolpyruvate carboxykinase (ATP): HB779_04440.

[Modules complete in this genome]
CAM (Crassulacean acid metabolism), light (M00169)
